Fbxw2
Organism: Rattus norvegicus (translated from human by orthology)
Evidence: text mining, prediction, high-throughput screens or automatic expansion of pathway diagrams; not curated as such by hand
Identifier: A0A8I6ABP5

Text-mined or predicted regulation:
1. E2f4 regulates transcription of Fbxw2 [HTRIdb, PAZAR, DoRothEA confidence D; PMID 17531812]
2. Transcription factors without a cited paper, each regulates transcription of Fbxw2: A0A8I5ZMQ8, Egr1, Fos, Foxa1, Foxp1, Gata3, Hnf4a, Prdm14, Spi1, Tfap2c, Zfp263 [PAZAR, DoRothEA confidence D]; A0A8I6ASJ8, A6HTZ6, A6JL60 [ENCODE-proximal]; Elk1 [HOCOMOCO, JASPAR, ReMap, DoRothEA confidence C]; Ets1 [JASPAR, PAZAR, DoRothEA confidence C]; Hhex [ReMap, DoRothEA confidence D]